Histidine metabolism - Curtobacterium flaccumfaciens pv. flaccumfaciens P990
KEGG pathway cqf00340
Organism: Curtobacterium flaccumfaciens pv. flaccumfaciens P990 (Prokaryotes > Bacteria > Actinomycetota > Curtobacterium)
The steps and any description are KEGG's general ones. This genome's genes are matched to them by orthology.
Class: Metabolism > Amino acid metabolism

## Histidine biosynthesis, PRPP => histidine (module M00026, complete in this genome)
(1) 5-Phospho-alpha-D-ribose 1-diphosphate <=> 1-(5-Phospho-D-ribosyl)-ATP. 1-(5-Phospho-D-ribosyl)-ATP + Diphosphate <=> ATP + 5-Phospho-alpha-D-ribose 1-diphosphate (R01071, EC 2.4.2.17). Catalysed by ATP phosphoribosyltransferase: GBG65_14910.
(2) 1-(5-Phospho-D-ribosyl)-ATP => Phosphoribosyl-AMP. 1-(5-Phospho-D-ribosyl)-ATP + H2O <=> Phosphoribosyl-AMP + Diphosphate (R04035, EC 3.6.1.31). Catalysed by phosphoribosyl-ATP pyrophosphohydrolase: GBG65_14905.
(3) Phosphoribosyl-AMP => 5-(5-Phospho-D-ribosylaminoformimino)-1-(5-phosphoribosyl)-imidazole-4-carboxamide. Phosphoribosyl-AMP + H2O <=> 5-(5-Phospho-D-ribosylaminoformimino)-1-(5-phosphoribosyl)-imidazole-4-carboxamide (R04037, EC 3.5.4.19). Catalysed by phosphoribosyl-AMP cyclohydrolase: hisI (GBG65_14920).
(4) 5-(5-Phospho-D-ribosylaminoformimino)-1-(5-phosphoribosyl)-imidazole-4-carboxamide <=> N-(5'-Phospho-D-1'-ribulosylformimino)-5-amino-1-(5''-phospho-D-ribosyl)-4-imidazolecarboxamide (R04640, EC 5.3.1.16). Catalysed by phosphoribosyl isomerase A: priA (GBG65_12915).
(5) N-(5'-Phospho-D-1'-ribulosylformimino)-5-amino-1-(5''-phospho-D-ribosyl)-4-imidazolecarboxamide => D-erythro-1-(Imidazol-4-yl)glycerol 3-phosphate. N-(5'-Phospho-D-1'-ribulosylformimino)-5-amino-1-(5''-phospho-D-ribosyl)-4-imidazolecarboxamide + L-Glutamine <=> D-erythro-1-(Imidazol-4-yl)glycerol 3-phosphate + 1-(5'-Phosphoribosyl)-5-amino-4-imidazolecarboxamide + L-Glutamate (R04558, EC 4.3.2.10). Catalysed by imidazole glycerol-phosphate synthase subunit HisF: hisF (GBG65_14915); imidazole glycerol-phosphate synthase subunit HisH: hisH (GBG65_12910).
(6) D-erythro-1-(Imidazol-4-yl)glycerol 3-phosphate => 3-(Imidazol-4-yl)-2-oxopropyl phosphate. D-erythro-1-(Imidazol-4-yl)glycerol 3-phosphate <=> 3-(Imidazol-4-yl)-2-oxopropyl phosphate + H2O (R03457, EC 4.2.1.19). Catalysed by imidazoleglycerol-phosphate dehydratase: hisB (GBG65_12905).
(7) 3-(Imidazol-4-yl)-2-oxopropyl phosphate <=> L-Histidinol phosphate. L-Histidinol phosphate + 2-Oxoglutarate <=> 3-(Imidazol-4-yl)-2-oxopropyl phosphate + L-Glutamate (R03243, EC 2.6.1.9). Catalysed by histidinol-phosphate aminotransferase: GBG65_08900, GBG65_12900.
(8) L-Histidinol phosphate => L-Histidinol. L-Histidinol phosphate + H2O <=> L-Histidinol + Orthophosphate (R03013, EC 3.1.3.15). Catalysed by histidinol-phosphatase: GBG65_14155.
(9) L-Histidinol => L-Histidinal. L-Histidinol + NAD+ <=> L-Histidinal + NADH + H+ (R03012, EC 1.1.1.23). Catalysed by histidinol dehydrogenase: hisD (GBG65_17525).
(10) L-Histidinal => L-Histidine. L-Histidinal + H2O + NAD+ <=> L-Histidine + NADH + H+ (R01163, EC 1.1.1.23). Catalysed by histidinol dehydrogenase: hisD.

## Modules complete in this genome
- Histidine biosynthesis, PRPP => histidine (M00026)
